Protoporphyrin-IX biosynthesis in Glacieibacterium frigidum

Class: Porphyrin-containing compound metabolism. Proteins placed by automatic annotation (unreviewed entries).

Sub-pathway: 5-aminolevulinate from glycine
Step 1 of 1: 5-aminolevulinate synthase (EC 2.3.1.37). Genes: hemA (FMM06_15135, A0A552U9X3)
  succinyl-CoA + glycine + H(+) = 5-aminolevulinate + CO2 + CoA [RHEA:12921]

Sub-pathway: coproporphyrinogen-III from 5-aminolevulinate
Step 1 of 4: porphobilinogen synthase (EC 4.2.1.24). Genes: hemB (FMM06_10300, A0A552U7B6)
  2 5-aminolevulinate = porphobilinogen + 2 H2O + H(+) [RHEA:24064]
Step 2 of 4: hydroxymethylbilane synthase (EC 2.5.1.61). Genes: hemC (FMM06_01465, A0A552UFB2)
  4 porphobilinogen + H2O = hydroxymethylbilane + 4 NH4(+) [RHEA:13185]
Step 4 of 4: uroporphyrinogen decarboxylase (EC 4.1.1.37). Genes: hemE (FMM06_15580, A0A552UA27)
  uroporphyrinogen III + 4 H(+) = coproporphyrinogen III + 4 CO2 [RHEA:19865]

Sub-pathway: protoporphyrin-IX from protoporphyrinogen-IX
Step 1 of 1. Genes: FMM06_15575 (A0A552UA19)
  protoporphyrinogen IX + 3 A = protoporphyrin IX + 3 AH2 [RHEA:62000]
